Naphthalene degradation in Burkholderia sp. (strain CCGE1002)
Subsystem of Path2Models BMID000000141781, a genome-scale metabolic model of Burkholderia sp. (strain CCGE1002). It holds 10 reactions and 7 genes.
The model assigns no subsystems; reactions are grouped by the KEGG pathway of their KEGG reaction, so a group may be only a fragment of its pathway. Arrows are two-way because the pipeline did not curate directions.

1. salicylate,NADPH:oxygen oxidoreductase (5-hydroxylating) (MNXR17489_i), EC 1.14.13.-
   H2O + NADP(+) + 2,5-dihydroxybenzoate <=> H(+) + salicylate + dioxygen + NADPH  (intracellular)
   Genes: BC1002_5882

2. salicylate,NADH:oxygen oxidoreductase (1-hydroxylating, decarboxylating) (MNXR7212_i), EC 1.14.13.1
   2 H(+) + NADH(2-) + salicylate + dioxygen <=> CO(2) + catechol + H2O + NAD(+)  (intracellular)
   Genes: BC1002_4935

3. salicylate,NADH:oxygen oxidoreductase (1-hydroxylating,decarboxylating) (MNXR60320_i), EC 1.14.13.1
   H(+) + H(+) + NADH(2-) + dioxygen + 3-methylsalicylate <=> 3-methylcatechol + CO(2) + H2O + NAD(+)  (intracellular)
   Genes: BC1002_4935

4. salicylate,NADH:oxygen oxidoreductase (1-hydroxylating,decarboxylating) (MNXR60325_i), EC 1.14.13.1
   H(+) + H(+) + NADH(2-) + dioxygen + 4-Hydroxymethylsalicylate <=> 4-Hydroxymethylcatechol + CO(2) + H2O + NAD(+)  (intracellular)
   Genes: BC1002_4935

5. salicylate,NADH:oxygen oxidoreductase (1-hydroxylating,decarboxylating) (MNXR60327_i), EC 1.14.13.1
   2 H(+) + NADH(2-) + dioxygen + 4-methylsalicylate <=> CO(2) + H2O + NAD(+) + 4-methylcatechol  (intracellular)
   Genes: BC1002_4935

6. R06916 (MNXR16993_i), EC 1.14.13.-
   H2O + (1-naphthyl)methanol + NAD(+) <=> H(+) + NADH(2-) + dioxygen + 1-methylnaphthalene  (intracellular)
   Genes: BC1002_5882

7. 1-hydroxymethylnaphthalene:NAD+ oxidoreductase (MNXR16994_i), EC 1.1.1.1
   H(+) + NADH(2-) + 1-naphthaldehyde <=> (1-naphthyl)methanol + NAD(+)  (intracellular)
   Genes: BC1002_1594 or BC1002_4111 or BC1002_4131 or BC1002_5918 or BC1002_6141

8. R06926 (MNXR17003_i), EC 1.14.13.-
   H2O + (2-naphthyl)methanol + NAD(+) <=> H(+) + NADH(2-) + dioxygen + 2-methylnaphthalene  (intracellular)
   Genes: BC1002_5882

9. (2-naphthyl)methanol:NAD+ oxidoreductase (MNXR12173_i), EC 1.1.1.1, 1.1.1.90
   H(+) + NADH(2-) + 2-naphthaldehyde <=> (2-naphthyl)methanol + NAD(+)  (intracellular)
   Genes: BC1002_1594 or BC1002_4111 or BC1002_4131 or BC1002_5918 or BC1002_6141

10. R07709 (MNXR17488_i), EC 1.14.13.-
   H2O + NAD(+) + 2,5-dihydroxybenzoate <=> H(+) + NADH(2-) + salicylate + dioxygen  (intracellular)
   Genes: BC1002_5882